Valine, leucine and isoleucine biosynthesis - Muribaculum intestinale
KEGG pathway pary00290
Organism: Muribaculum intestinale (Prokaryotes > Bacteria > Bacteroidota > Muribaculum)
Derived from the reference map by orthology, which does not show that the pathway is active here.
Class: Metabolism > Amino acid metabolism

## Valine/isoleucine biosynthesis, pyruvate => valine / 2-oxobutanoate => isoleucine (module M00019, complete in this genome)
Step 1: Pyruvate => (S)-2-Acetolactate. (S)-2-Acetolactate + CO2 <=> 2 Pyruvate (R00226, EC 2.2.1.6). Catalysed by acetolactate synthase I/II/III large subunit: A4V02_12625; acetolactate synthase I/III small subunit: A4V02_12630.
Step 2: (S)-2-Acetolactate <=> 3-Hydroxy-3-methyl-2-oxobutanoic acid (R05071, EC 1.1.1.86). Catalysed by ketol-acid reductoisomerase: A4V02_12640.
Step 3: 3-Hydroxy-3-methyl-2-oxobutanoic acid <=> (R)-2,3-Dihydroxy-3-methylbutanoate. (R)-2,3-Dihydroxy-3-methylbutanoate + NADP+ <=> 3-Hydroxy-3-methyl-2-oxobutanoic acid + NADPH + H+ (R04440, EC 1.1.1.86). Catalysed by ketol-acid reductoisomerase: A4V02_12640.
* Alternative to steps 2-3: (S)-2-Acetolactate => (R)-2,3-Dihydroxy-3-methylbutanoate. (R)-2,3-Dihydroxy-3-methylbutanoate + NADP+ <=> (S)-2-Acetolactate + NADPH + H+ (R04439, EC 1.1.1.86). Catalysed by ketol-acid reductoisomerase: A4V02_12640.
Step 4: (R)-2,3-Dihydroxy-3-methylbutanoate => 3-Methyl-2-oxobutanoic acid. (R)-2,3-Dihydroxy-3-methylbutanoate <=> 3-Methyl-2-oxobutanoic acid + H2O (R04441, EC 4.2.1.9). Catalysed by dihydroxy-acid dehydratase: A4V02_12620.
Step 5: 3-Methyl-2-oxobutanoic acid => L-Valine. L-Valine + 2-Oxoglutarate <=> 3-Methyl-2-oxobutanoic acid + L-Glutamate (R01214, EC 2.6.1.42). Catalysed by branched-chain amino acid aminotransferase: A4V02_12055.
Step 6: New starting compound: 2-Oxobutanoate => (S)-2-Aceto-2-hydroxybutanoate. Pyruvate + 2-Oxobutanoate <=> (S)-2-Aceto-2-hydroxybutanoate + CO2 (R08648, EC 2.2.1.6). Catalysed by acetolactate synthase I/II/III large subunit: A4V02_12625; acetolactate synthase I/III small subunit: A4V02_12630.
Step 7: (S)-2-Aceto-2-hydroxybutanoate <=> (R)-3-Hydroxy-3-methyl-2-oxopentanoate (R05069, EC 1.1.1.86). Catalysed by ketol-acid reductoisomerase: A4V02_12640.
Step 8: (R)-3-Hydroxy-3-methyl-2-oxopentanoate <=> (R)-2,3-Dihydroxy-3-methylpentanoate. (R)-2,3-Dihydroxy-3-methylpentanoate + NADP+ <=> (R)-3-Hydroxy-3-methyl-2-oxopentanoate + NADPH + H+ (R05068, EC 1.1.1.86). Catalysed by ketol-acid reductoisomerase: A4V02_12640.
Step 9: (R)-2,3-Dihydroxy-3-methylpentanoate => (S)-3-Methyl-2-oxopentanoic acid. (R)-2,3-Dihydroxy-3-methylpentanoate <=> (S)-3-Methyl-2-oxopentanoic acid + H2O (R05070, EC 4.2.1.9). Catalysed by dihydroxy-acid dehydratase: A4V02_12620.
Step 10: (S)-3-Methyl-2-oxopentanoic acid => L-Isoleucine. L-Isoleucine + 2-Oxoglutarate <=> (S)-3-Methyl-2-oxopentanoic acid + L-Glutamate (R02199, EC 2.6.1.42). Catalysed by branched-chain amino acid aminotransferase: A4V02_12055.

## Leucine biosynthesis, 2-oxoisovalerate => 2-oxoisocaproate (module M00432, complete in this genome)
Step 1: 3-Methyl-2-oxobutanoic acid + Acetyl-CoA => alpha-Isopropylmalate. alpha-Isopropylmalate + CoA <=> Acetyl-CoA + 3-Methyl-2-oxobutanoic acid + H2O (R01213, EC 2.3.3.13). Catalysed by 2-isopropylmalate synthase: A4V02_04215.
Step 2: alpha-Isopropylmalate <=> (2R,3S)-3-Isopropylmalate. alpha-Isopropylmalate <=> 2-Isopropylmaleate + H2O (R03968, EC 4.2.1.33). Catalysed by 3-isopropylmalate/(R)-2-methylmalate dehydratase large subunit: A4V02_04220; 3-isopropylmalate/(R)-2-methylmalate dehydratase small subunit: A4V02_04225. Then: (2R,3S)-3-Isopropylmalate <=> 2-Isopropylmaleate + H2O (R04001, EC 4.2.1.33). Catalysed by 3-isopropylmalate/(R)-2-methylmalate dehydratase large subunit: A4V02_04220; 3-isopropylmalate/(R)-2-methylmalate dehydratase small subunit: A4V02_04225.
Step 3: (2R,3S)-3-Isopropylmalate => 4-Methyl-2-oxopentanoate. (2R,3S)-3-Isopropylmalate + NAD+ <=> (2S)-2-Isopropyl-3-oxosuccinate + NADH + H+ (R04426, EC 1.1.1.85). Catalysed by 3-isopropylmalate dehydrogenase: A4V02_04230. Then: 4-Methyl-2-oxopentanoate + CO2 <=> (2S)-2-Isopropyl-3-oxosuccinate (R01652). Non-enzymatic.

## Isoleucine biosynthesis, pyruvate => 2-oxobutanoate (module M00535, partly present)
Step 1: Pyruvate => (R)-2-Methylmalate. Reaction R07399. No gene is listed for this step.
Step 2: (R)-2-Methylmalate => 2-Methylmaleate. (R)-2-Methylmalate <=> 2-Methylmaleate + H2O (R03896, EC 4.2.1.35). Catalysed by 3-isopropylmalate/(R)-2-methylmalate dehydratase large subunit: A4V02_04220; 3-isopropylmalate/(R)-2-methylmalate dehydratase small subunit: A4V02_04225.
Step 3: 2-Methylmaleate => D-erythro-3-Methylmalate. 2-Methylmaleate + H2O <=> D-erythro-3-Methylmalate (R03898, EC 4.2.1.35). Catalysed by 3-isopropylmalate/(R)-2-methylmalate dehydratase large subunit: A4V02_04220; 3-isopropylmalate/(R)-2-methylmalate dehydratase small subunit: A4V02_04225.
Step 4: D-erythro-3-Methylmalate => 2-Oxobutanoate. 2-Oxobutanoate + CO2 + NADH + H+ <=> D-erythro-3-Methylmalate + NAD+ (R00994, EC 1.1.1.85). Catalysed by 3-isopropylmalate dehydrogenase: A4V02_04230.

## Further reactions
* L-Threonine => 2-Oxobutanoate. L-Threonine <=> 2-Oxobutanoate + Ammonia (R00996, EC 4.3.1.19). Catalysed by threonine dehydratase: A4V02_02385.
* L-Leucine <=> 4-Methyl-2-oxopentanoate. L-Leucine + 2-Oxoglutarate <=> 4-Methyl-2-oxopentanoate + L-Glutamate (R01090, EC 2.6.1.42). Catalysed by branched-chain amino acid aminotransferase: A4V02_12055.

## Modules complete in this genome
* Valine/isoleucine biosynthesis, pyruvate => valine / 2-oxobutanoate => isoleucine (M00019)
* Isoleucine biosynthesis, threonine => 2-oxobutanoate => isoleucine (M00570)
* Leucine biosynthesis, 2-oxoisovalerate => 2-oxoisocaproate (M00432)
